ADP-ribosylation pathway, cyclic ribosylation
Chlorocebus sabaeus, Rat Genome Database Pathway Ontology annotations

Cyclic ADP-ribosylation leads to the formation of second messengers with important roles in calcium signaling.

Identifier: PW:0002583
Parent terms: is a nicotinamide adenine nucleotide utilization pathway
Evidence codes: ISO sequence orthology

Genes annotated directly (2):
- CD38 (CD38 molecule): ISO PMID:23576305
- BST1 (bone marrow stromal cell antigen 1): ISO PMID:23576305
